MapMan bin: Secondary metabolism > phenolics > flavonoid biosynthesis > polyketide/acetate pathway > enoyl-CoA hydratase (ECH)
Species: Beta vulgaris subsp. vulgaris
Database: MapMan bin assignment (MapMan store resource 534)
Identifier: 9.2.2.1.1
Parent bin: Secondary metabolism > phenolics > flavonoid biosynthesis > polyketide/acetate pathway

Genes assigned to this bin (1):
- bv9_204130_odxp
